Coenzyme metabolism > chlorophyll metabolism > chlorophyll catabolism > PAO-phyllobilin pathway
Anthoceros agrestis, MapMan bin assignment (PLAZA 5.0)

Identifier: 7.13.2.5
Parent bin: Coenzyme metabolism > chlorophyll metabolism > chlorophyll catabolism
Child terms with annotated genes: Coenzyme metabolism > chlorophyll metabolism > chlorophyll catabolism > PAO-phyllobilin pathway > magnesium dechelatase (SGR) (2); Coenzyme metabolism > chlorophyll metabolism > chlorophyll catabolism > PAO-phyllobilin pathway > pheophorbide a oxygenase (PAO) (1); Coenzyme metabolism > chlorophyll metabolism > chlorophyll catabolism > PAO-phyllobilin pathway > red chlorophyll catabolite reductase (RCCR) (2)

Coenzyme metabolism > chlorophyll metabolism > chlorophyll catabolism > PAO-phyllobilin pathway > magnesium dechelatase (SGR) (2):
- AagrBONN_evm.TU.Sc2ySwM_117.1144
- AagrBONN_evm.TU.Sc2ySwM_117.2469

Coenzyme metabolism > chlorophyll metabolism > chlorophyll catabolism > PAO-phyllobilin pathway > pheophorbide a oxygenase (PAO) (1):
- AagrBONN_evm.TU.Sc2ySwM_228.4808

Coenzyme metabolism > chlorophyll metabolism > chlorophyll catabolism > PAO-phyllobilin pathway > red chlorophyll catabolite reductase (RCCR) (2):
- AagrBONN_evm.TU.Sc2ySwM_368.2728
- AagrBONN_evm.TU.Sc2ySwM_340.386
